Selenocysteinyl-tRNA(Sec) biosynthesis in Methylovirgula ligni

Class: Aminoacyl-tRNA biosynthesis. Proteins placed by automatic annotation (unreviewed entries).

Sub-pathway: L-seryl-tRNA(Sec) from L-serine and tRNA(Sec)
Step 1 of 1: serine--tRNA ligase (EC 6.1.1.11). Genes: serS (DES32_1604, A0A3D9Z002)
  tRNA(Ser) + L-serine + ATP = L-seryl-tRNA(Ser) + AMP + diphosphate + H(+) [RHEA:12292]
  tRNA(Sec) + L-serine + ATP = L-seryl-tRNA(Sec) + AMP + diphosphate + H(+) [RHEA:42580]
